Selenocysteinyl-tRNA(Sec) biosynthesis in Saccharomonospora amisosensis

Class: Aminoacyl-tRNA biosynthesis. Proteins placed by automatic annotation (unreviewed entries).

Sub-pathway: L-seryl-tRNA(Sec) from L-serine and tRNA(Sec)
Step 1 of 1: serine--tRNA ligase (EC 6.1.1.11). Genes: serS (FHU38_004967, A0A7X5UUP7)
  tRNA(Ser) + L-serine + ATP = L-seryl-tRNA(Ser) + AMP + diphosphate + H(+) [RHEA:12292]
  tRNA(Sec) + L-serine + ATP = L-seryl-tRNA(Sec) + AMP + diphosphate + H(+) [RHEA:42580]

Sub-pathway: selenocysteinyl-tRNA(Sec) from L-seryl-tRNA(Sec) (bacterial route)
Step 1 of 1: L-seryl-tRNA(Sec) selenium transferase (EC 2.9.1.1). Genes: selA (FHU38_002167, A0A7X5UPG7)
  L-seryl-tRNA(Sec) + selenophosphate + H(+) = L-selenocysteinyl-tRNA(Sec) + phosphate [RHEA:22728]
